Organism: Ficus carica

Inferred computationally, by protein orthology, from the curated rice pathway; names of forms and residue numbers follow that pathway's proteins.

Steps in order:

Step 1. Serine O-acetyltransferase
L-Ser + Ac-CoA → OAcSer + CoA-SH
Location: cytosol
Catalyst: Serine O-acetyltransferase, L-serine O-acetyltransferase activity (EC 2.3.1.30)
Where:
  L-Ser = L-serine zwitterion
  Ac-CoA = acetyl-CoA(4-)
  OAcSer = O-acetyl-L-serine
  CoA-SH = coenzyme A(4-)
  Serine O-acetyltransferase = any of Homologues of serine acetyltransferase protein (LOC_OS01G52260.1), Homologues of serine acetyltransferase protein (LOC_OS03G08660.1)
  Homologues of serine acetyltransferase protein (LOC_OS01G52260.1) = any of FCD_00033553, FCD_00008190
  Homologues of serine acetyltransferase protein (LOC_OS03G08660.1) = any of FCD_00005878, FCD_00007403
Next: step 2

Step 2. Cysteine synthase
OAcSer + H2S → L-Cys + CH3COO-
Location: cytosol
Catalyst: Cysteine synthase, cysteine synthase activity (EC 2.5.1.47)
Where:
  H2S = hydrosulfide
  L-Cys = L-cysteine zwitterion
  CH3COO- = acetic acid
  Cysteine synthase = any of Homologues of cysteine synthase (LOC_OS03G53650.1), FCD_00006566
  Homologues of cysteine synthase (LOC_OS03G53650.1) = any of FCD_00009315, FCD_00001051, FCD_00001053

Participating genes (8): FCD_00001051, FCD_00001053, FCD_00005878, FCD_00006566, FCD_00007403, FCD_00008190, FCD_00009315, FCD_00033553

Pathway: Cysteine biosynthesis I
Plant Reactome R-FCR-1119331; GO: L-cysteine biosynthetic process (GO:0019344)

Part of: Amino acid biosynthesis